Pyridoxal 5'-phosphate salvage in Rhizomicrobium palustre

Class: Cofactor metabolism. Proteins placed by automatic annotation (unreviewed entries).

Sub-pathway: pyridoxal 5'-phosphate from pyridoxine 5'-phosphate
Step 1 of 1: pyridoxal 5'-phosphate synthase (EC 1.4.3.5). Genes: pdxH (FHS83_002601, A0A846N133)
  pyridoxine 5'-phosphate + O2 = pyridoxal 5'-phosphate + H2O2 [RHEA:15149]
  pyridoxamine 5'-phosphate + O2 + H2O = pyridoxal 5'-phosphate + H2O2 + NH4(+) [RHEA:15817]
